Organism: Antarcticimicrobium luteum. Proteins placed by automatic annotation (unreviewed entries).

Sub-pathway: (S)-tetrahydrodipicolinate from L-aspartate
Step 1 of 4: aspartate kinase (EC 2.7.2.4). Genes: E1832_08495 (A0A4R5VD52)
  L-aspartate + ATP = 4-phospho-L-aspartate + ADP [RHEA:23776]
Step 2 of 4: aspartate-semialdehyde dehydrogenase (EC 1.2.1.11). Genes: asd (E1832_12025, A0A4R5V4H1)
  L-aspartate 4-semialdehyde + phosphate + NADP(+) = 4-phospho-L-aspartate + NADPH + H(+) [RHEA:24284]
Step 3 of 4: 4-hydroxy-tetrahydrodipicolinate synthase (EC 4.3.3.7). Genes: dapA (E1832_16785, A0A4R5UX70)
  L-aspartate 4-semialdehyde + pyruvate = (2S,4S)-4-hydroxy-2,3,4,5-tetrahydrodipicolinate + H2O + H(+) [RHEA:34171]
Step 4 of 4: 4-hydroxy-tetrahydrodipicolinate reductase (EC 1.17.1.8). Genes: dapB (E1832_12790, A0A4R5V473)
  (S)-2,3,4,5-tetrahydrodipicolinate + NAD(+) + H2O = (2S,4S)-4-hydroxy-2,3,4,5-tetrahydrodipicolinate + NADH + H(+) [RHEA:35323]
  (S)-2,3,4,5-tetrahydrodipicolinate + NADP(+) + H2O = (2S,4S)-4-hydroxy-2,3,4,5-tetrahydrodipicolinate + NADPH + H(+) [RHEA:35331]

Sub-pathway: LL-2,6-diaminopimelate from (S)-tetrahydrodipicolinate (succinylase route)
Step 1 of 3: 2,3,4,5-tetrahydropyridine-2,6-dicarboxylate N-succinyltransferase (EC 2.3.1.117). Genes: dapD (E1832_07765, A0A4R5VCP8)
  (S)-2,3,4,5-tetrahydrodipicolinate + succinyl-CoA + H2O = (S)-2-succinylamino-6-oxoheptanedioate + CoA [RHEA:17325]
Step 3 of 3: succinyl-diaminopimelate desuccinylase (EC 3.5.1.18). Genes: dapE (E1832_07745, A0A4R5VCK4)
  N-succinyl-(2S,6S)-2,6-diaminopimelate + H2O = (2S,6S)-2,6-diaminopimelate + succinate [RHEA:22608]

Sub-pathway: DL-2,6-diaminopimelate from LL-2,6-diaminopimelate
Step 1 of 1: diaminopimelate epimerase (EC 5.1.1.7). Genes: dapF (E1832_15660, A0A4R5UYQ9)
  (2S,6S)-2,6-diaminopimelate = meso-2,6-diaminopimelate [RHEA:15393]

Sub-pathway: L-lysine from DL-2,6-diaminopimelate
Step 1 of 1: diaminopimelate decarboxylase (EC 4.1.1.20). Genes: lysA (E1832_19405, A0A4V3AQD5)
  meso-2,6-diaminopimelate + H(+) = L-lysine + CO2 [RHEA:15101]

Pathway: L-lysine biosynthesis via DAP pathway (amino-acid biosynthesis) in Antarcticimicrobium luteum.
